One subsystem of EMBL GEMs Jiangella gansuensis DSM 44835, a genome-scale metabolic model of Jiangella gansuensis DSM 44835: 3 reactions and 1 gene.
The model file names no subsystems; reactions are grouped by the subsystem or pathway that their identifiers have in BiGG, VMH, KEGG or MetaCyc, so a group may be only a fragment of its pathway.

- H2O + Mannotetraose → D-Mannose + Mannotriose (beta-1,4) in the cytosol. Mannase, encoded by WP_026877152.1.
- H2O + Mannotriose (beta-1,4) → D-Mannose + Mannobiose (beta-1,4) in the cytosol. Mannase, encoded by WP_026877152.1.
- H2O + Mannobiose (beta-1,4) → 2 D-Mannose in the cytosol. Mannase, encoded by WP_026877152.1.

Subsystem: Mannan Metabolism